Pathway: RNA polymerase - Paraphotobacterium marinum
KEGG pathway pmai03020
Organism: Paraphotobacterium marinum (Prokaryotes > Bacteria > other Gammaproteobacteria > Paraphotobacterium)
Derived from the reference map by orthology, which does not show that the pathway is active here.
Class: Genetic Information Processing > Transcription

[Genes]
- rpoB (CF386_03930): DNA-directed RNA polymerase subunit beta [K03043; EC 2.7.7.6]
- rpoC (CF386_03935): DNA-directed RNA polymerase subunit beta' [K03046; EC 2.7.7.6]
- CF386_02405: DNA-directed RNA polymerase subunit alpha [K03040; EC 2.7.7.6]
- CF386_02890: DNA-directed RNA polymerase subunit omega [K03060; EC 2.7.7.6]
